Target: Sp5
Organism: Rattus norvegicus (translated from human by orthology)
Identifier: A0A0G2JUC1

Regulation collected from pathway and interaction resources:
Signalling regulators without a cited paper, each activates Sp5: Ctnnb1, Lef1 [Wang]
Ctnnb1 induces transcription of Sp5 [TFactS; PMID 16273202, 17090534]
Tcf7l2 induces transcription of Sp5 [HOCOMOCO, JASPAR, TFactS, DoRothEA confidence A; PMID 16273202, 17090534]
B0BMU5 induces transcription of Sp5 [NTNU.Curated; PMID 21083502]